Organism: Drechmeria coniospora. Proteins placed by automatic annotation (unreviewed entries).

Sub-pathway: sirohydrochlorin from precorrin-2
Step 1 of 1: precorrin-2 dehydrogenase (EC 1.3.1.76). Genes: DCS_03064 (A0A151GXT8)
  precorrin-2 + NAD(+) = sirohydrochlorin + NADH + 2 H(+) [RHEA:15613]

Pathway: siroheme biosynthesis (porphyrin-containing compound metabolism) in Drechmeria coniospora.
